A KEGG organism pathway
Organism: Pedobacter riviphilus (Prokaryotes > Bacteria > Bacteroidota > Pedobacter)
Projected from a reference pathway through KEGG orthologs, so not all of it need apply to this organism.

## Genes
- wcaF (H9N25_02015): colanic acid biosynthesis acetyltransferase WcaF [K03818; EC 2.3.1.-]
- H9N25_02185: undecaprenyl/decaprenyl-phosphate alpha-N-acetylglucosaminyl 1-phosphate transferase [K02851; EC 2.7.8.33, 2.7.8.35]

The pathway described above: Exopolysaccharide biosynthesis - Pedobacter riviphilus
KEGG pathway prk00543
Class: Metabolism > Glycan biosynthesis and metabolism

Extracellular polysaccharides or exopolysaccharides (EPS) are diverse macromolecules synthesized by microorganisms and secreted into the surrounding environment. Major parts of biofilms for bacterial communities are formed by exopolysaccharides, such as colonic acid, alginate, Psl polysaccharide, poly-N-acetyl-glucosamine and vibrio polysaccharide. Other examples of EPSs include amylovoran and stewartan in plant-pathogenic bacteria, as well as industrially used xanthan.
